# Hormone signaling - Rhinolophus ferrumequinum (greater horseshoe bat)
KEGG pathway rfq04081
Organism: Rhinolophus ferrumequinum (greater horseshoe bat) (Eukaryotes > Animals > Mammals > Chiroptera)
Genes are placed on KEGG's reference pathway by orthology. The organism may not use every step.
Class: Environmental Information Processing > Signaling molecules and interaction

Interactions and regulation (reference wiring, genes placed by orthology)
- Key: -> activation, -| inhibition, => induced expression, =| repressed expression, --- binding, -+- dissociation, ..> indirect effect, -/- lost interaction, ... state change.
- TRH -> TRHR/117034793 [TRHR]
- TRHR/117034793 [TRHR] -> GNAQ group (GNAQ, GNA11, GNA14, GNA15, GNB1, GNB2, GNB3, GNB4, GNB5, GNG2, GNG3, GNG4, GNG5, GNG7, GNG8, GNG10, GNG11, GNG12, GNG14, GNG13, GNGT1, GNGT2, 117013994 [GNG5])
- GNAQ group -> PLCB1 group (PLCB1, PLCB4, PLCB2, PLCB3)
- NPPA -> NPR1; NPR3
- NPR1 -> 3',5'-Cyclic GMP
- 3',5'-Cyclic GMP -> PRKG1/PRKG2
- NPR3 -> GNAI1 group (GNAI1, GNAI3, GNAI2, GNAO1, GNB1, GNB2, GNB3, GNB4, GNB5, GNG2, GNG3, GNG4, GNG5, GNG7, GNG8, GNG10, GNG11, GNG12, GNG14, GNG13, GNGT1, GNGT2, 117013994 [GNG5])
- GNAI1 group -| ADCY1 group (ADCY1, ADCY2, ADCY3, ADCY4, ADCY5, ADCY6, ADCY7, ADCY8, ADCY9)
- ADCY1 group -> 3',5'-Cyclic AMP
- 3',5'-Cyclic AMP -> PRKACB/PRKACA
- Urodilatin -> NPR3; NPR1
- GHRH -> GHRHR
- GHRHR -> GNAS group (GNAS, GNB1, GNB2, GNB3, GNB4, GNB5, GNG2, GNG3, GNG4, GNG5, GNG7, GNG8, GNG10, GNG11, GNG12, GNG14, GNG13, GNGT1, GNGT2, 117015708 [GNAS], 117013994 [GNG5])
- GNAS group -> ADCY1 group
- SST -> SSTR1 group (SSTR1, SSTR2, SSTR3, SSTR4, SSTR5)
- SSTR1 group -> GNAI1 group
- GNRH1/117015790 [GNRH] -> GNRHR
- GNRHR -> GNAQ group; GNAS group
- CRH group (CRH, UCN, UCN3, UCN2) -> CRHR1/CRHR2
- CRHR1/CRHR2 -> GNAQ group; GNAI1 group; GNAS group
- NPPB -> NPR1; NPR3
- NPPC -> NPR2; NPR3
- NPR2 -> 3',5'-Cyclic GMP
- L-Noradrenaline/L-Adrenaline -> ADRA1A/ADRA1B/ADRA1D; ADRA2A/ADRA2B/ADRA2C; ADRB1/ADRB2/ADRB3
- ADRB1/ADRB2/ADRB3 -> GNAS group; GNAI1 group
- ADRA2A/ADRA2B/ADRA2C -> GNAI1 group
- ADRA1A/ADRA1B/ADRA1D -> GNAQ group
- HCRT -> HCRTR1/HCRTR2
- HCRTR1/HCRTR2 -> GNAQ group; GNAS group
- PRLH -> PRLHR
- PRLHR -> GNAQ group; GNAI1 group
- AGT -> AGTR1
- AGTR1 -> GNAQ group
- HAMP -| SLC40A1
- Dopamine -> DRD1/DRD5; DRD2/DRD3/DRD4; the complex of DRD1 + DRD2
- DRD2/DRD3/DRD4 -> GNAI1 group
- DRD1/DRD5 -> GNAS group
- DRD1 -> GNAQ group
- DRD1 --- DRD2
- GNAI1 group -> NOS1
- PMCH -> MCHR1/MCHR2
- MCHR1/MCHR2 -> GNAQ group; GNAI1 group
- OXT -> OXTR
- OXTR -> GNAQ group
- AVP -> AVPR1A/AVPR1B; AVPR2
- AVPR2 -> GNAQ group
- AVPR1A/AVPR1B -> GNAS group
- IGF1/IGF2 -> IGF1R
- IGF1R -> IRS1 group (IRS1, IRS2, IRS4, 117024512 [IRS3])
- IRS1 group -> PIK3CD group (PIK3CD, PIK3CA, PIK3CB, PIK3R1, PIK3R3, PIK3R2)
- INS -> INSR
- INSR -> IRS1 group
- GCG -> GCGR
- GCGR -> GNAS group; GNAQ group
- PENK/PDYN/PNOC -> OPRD1 group (OPRD1, OPRK1, OPRM1, OPRL1)
- OPRD1 group -> GNAQ group; GNAI1 group
- TSHB/CGA -> TSHR
- TSHR -> GNAS group; GNAQ group
- GH1 -> GHR
- GHR -> JAK2
- JAK2 -> STAT5B/117014072 [STAT5A]
- beta-Endorphin -> OPRD1 group
- EPO -> EPOR
- EPOR -> JAK2
- GHRL -> GHSR
- GHSR -> GNAS group; GNAQ group
- CALCR/RAMP2 -> GNAS group
- FSHB/CGA -> FSHR
- FSHR -> GNAS group
- 3',5'-Cyclic AMP -> RAPGEF3/RAPGEF4
- CGA -> LHCGR
- LHCGR -> GNAS group; GNAQ group
- alpha-Melanotropin/beta-Melanotropin/gamma-Melanotropin -> MC2R group (MC2R, MC3R, MC4R, MC5R)
- MC2R group -> GNAS group; GNAI1 group; GNAQ group
- Corticotropin -> MC2R group
- GAST -> CCKBR
- CCKBR -> GNAQ group; GNA12 group (GNA12, GNA13, GNB1, GNB2, GNB3, GNB4, GNB5, GNG2, GNG3, GNG4, GNG5, GNG7, GNG8, GNG10, GNG11, GNG12, GNG14, GNG13, GNGT1, GNGT2, 117013994 [GNG5])
- GNA12 group -> RHOA
- GUCA2A/GUCA2B -> GUCY2C
- GUCY2C -> 3',5'-Cyclic GMP
- CCK -> CCKAR/CCKBR
- CCKAR/CCKBR -> GNAQ group; GNA12 group
- GIP -> GIPR
- GIPR -> GNAS group
- PRL -> PRLR
- PRLR -> JAK2
- JAK2 -> STAT3/STAT5B/117014072 [STAT5A]
- Triiodothyronine -> THRA/THRB
- VIP group (VIP, 117020710 [VIP], 117020711 [VIP], 117020712 [VIP]) -> VIPR1/VIPR2
- VIPR1/VIPR2 -> GNAS group; GNAI1 group; GNAQ group
- Glucagon-like peptide 1 -> GLP1R
- GLP1R -> GNAS group; GNAQ group
- CALCB group (CALCB, 117029675 [CALC], 117030928 [CALC], 117031137 [CALC]) -> CALCR
- CALCR -> GNAS group; GNAI1 group; GNAQ group
- Triiodothyronine -> ITGAV/ITGB3
- ITGAV/ITGB3 -> PLCB1 group; SRC
- Thyroxine -> ITGAV/ITGB3
- Calcitonin gene-related peptide 1/Calcitonin gene-related peptide 2 -> CALCR
- MLN -> MLNR
- AMH -> AMHR2
- AMHR2 -> SMAD1/SMAD5/SMAD9
- AMHR2 --- ACVR1/BMPR1A/BMPR1B
- SMAD1/SMAD5/SMAD9 -> SMAD4
- Estradiol-17beta -> ESR1/ESR2; GPER1
- GPER1 -> GNAS group
- ESR1/ESR2 -> SRC
- SRC -> PIK3CD group
- PTH -> PTH1R
- PTH1R -> GNAQ group; GNAS group
- PTHLH -> PTH1R
- ADIPOQ -> ADIPOR1/ADIPOR2
- ADIPOR1/ADIPOR2 -> APPL1
- APPL1 -> STK11
- LEP -> LEPR
- LEPR -> JAK2
- THPO -> MPL
- MPL -> JAK2

Genes
- PIK3CD (117027443): phosphatidylinositol 4,5-bisphosphate 3-kinase catalytic subunit delta isoform isoform X1 [K00922; EC 2.7.1.153]
- PIK3CA (117035064): phosphatidylinositol 4,5-bisphosphate 3-kinase catalytic subunit alpha isoform [K00922; EC 2.7.1.153]
- PIK3CB (117037029): phosphatidylinositol 4,5-bisphosphate 3-kinase catalytic subunit beta isoform [K00922; EC 2.7.1.153]
- DIO1 (117027433): type I iodothyronine deiodinase [K01562; EC 1.21.99.4]
- PIK3R1 (117024531): phosphatidylinositol 3-kinase regulatory subunit alpha isoform X1 [K02649]
- PIK3R3 (117027160): phosphoinositide-3-kinase regulatory subunit alpha/beta/delta [K02649]
- PIK3R2 (117038261): phosphatidylinositol 3-kinase regulatory subunit beta isoform X1 [K02649]
- ADRA1A (117037795): alpha-1A adrenergic receptor isoform X1 [K04135]
- ADRA1B (117017105): alpha-1B adrenergic receptor [K04136]
- ADRA1D (117016187): alpha-1D adrenergic receptor [K04137]
- ADRA2A (117036332): alpha-2A adrenergic receptor [K04138]
- ADRA2B (117019276): alpha-2B adrenergic receptor [K04139]
- ADRA2C (117021966): alpha-2C adrenergic receptor [K04140]
- ADRB1 (117035752): beta-1 adrenergic receptor [K04141]
- ADRB2 (117016786): beta-2 adrenergic receptor [K04142]
- ADRB3 (117021619): beta-3 adrenergic receptor isoform X1 [K04143]
- DRD1 (117016476): D(1A) dopamine receptor [K04144]
- DRD2 (117031342): D(2) dopamine receptor isoform X1 [K04145]
- DRD3 (117037768): D(3) dopamine receptor isoform X1 [K04146]
- DRD4 (117030456): D(4) dopamine receptor isoform X1 [K04147]
- AGTR1 (117013699): type-1 angiotensin II receptor [K04166]
- CCKAR (117021973): cholecystokinin receptor type A [K04194]
- CCKBR (117031299): gastrin/cholecystokinin type B receptor isoform X1 [K04195]
- MC2R (117011863): adrenocorticotropic hormone receptor [K04200]
- MC3R (117016073): melanocortin receptor 3 [K04201]
- MC4R (117011811): LOW QUALITY PROTEIN: melanocortin receptor 4 [K04202]
- MC5R (117011839): melanocortin receptor 5 [K04203]
- OPRD1 (117027759): delta-type opioid receptor [K04213]
- OPRK1 (117033580): kappa-type opioid receptor isoform X1 [K04214]
- OPRM1 (117015877): mu-type opioid receptor isoform X1 [K04215]
- OPRL1 (117015614): nociceptin receptor isoform X1 [K04216]
- SSTR1 (117022867): somatostatin receptor type 1 isoform X1 [K04217]
- SSTR2 (117012638): somatostatin receptor type 2 [K04218]
- SSTR3 (117029466): somatostatin receptor type 3 [K04219]
- SSTR4 (117015806): LOW QUALITY PROTEIN: somatostatin receptor type 4 [K04220]
- SSTR5 (117019701): somatostatin receptor type 5 [K04221]
- AVPR1A (117027995): vasopressin V1a receptor [K04226]
- AVPR1B (117014850): vasopressin V1b receptor isoform X1 [K04227]
- AVPR2 (117028203): vasopressin V2 receptor [K04228]
- OXTR (117036998): oxytocin receptor isoform X1 [K04229]
- HCRTR1 (117027366): orexin receptor type 1 [K04238]
- HCRTR2 (117020281): orexin receptor type 2 isoform X1 [K04239]
- GPER1 (117016417): G-protein coupled estrogen receptor 1 [K04246]
- FSHR (117033154): LOW QUALITY PROTEIN: follicle-stimulating hormone receptor [K04247]
- LHCGR (117033138): lutropin-choriogonadotropic hormone receptor [K04248]
- TSHR (117022834): thyrotropin receptor [K04249]
- GNRHR (117022409): gonadotropin-releasing hormone receptor [K04280]
- TRHR (117033987): thyrotropin-releasing hormone receptor [K04282]
- 117034793: thyrotropin-releasing hormone receptor [K04282]
- GHSR (117012950): growth hormone secretagogue receptor type 1 [K04284]
- PRLHR (117036199): prolactin-releasing peptide receptor [K04314]
- MCHR1 (117028668): LOW QUALITY PROTEIN: melanin-concentrating hormone receptor 1 [K04320]
- PRKACB (117027001): cAMP-dependent protein kinase catalytic subunit beta isoform X1 [K04345; EC 2.7.11.11]
- PRKACA (117037860): cAMP-dependent protein kinase catalytic subunit alpha [K04345; EC 2.7.11.11]
- GNA12 (117016789): guanine nucleotide-binding protein subunit alpha-12 isoform X1 [K04346]
- GNG12 (117027381): guanine nucleotide-binding protein G(I)/G(S)/G(O) subunit gamma-12 [K04347]
- GNG14 (117038030): putative guanine nucleotide-binding protein G(I)/G(S)/G(O) subunit gamma-14 [K04347]
- RAPGEF4 (117026182): rap guanine nucleotide exchange factor 4 isoform X1 [K04351]
- JAK2 (117031937): tyrosine-protein kinase JAK2 [K04447; EC 2.7.10.2]
- SMAD4 (117011826): mothers against decapentaplegic homolog 4 [K04501]
- RHOA (117036663): transforming protein RhoA [K04513]
- INS (117030020): insulin [K04526]
- INSR (117037841): insulin receptor isoform X1 [K04527; EC 2.7.10.1]
- GNAO1 (117034411): guanine nucleotide-binding protein G(o) subunit alpha isoform X1 [K04534]
- GNB1 (117026721): guanine nucleotide-binding protein G(I)/G(S)/G(T) subunit beta-1 [K04536]
- GNB2 (117025270): guanine nucleotide-binding protein G(I)/G(S)/G(T) subunit beta-2 [K04537]
- GNB4 (117014467): guanine nucleotide-binding protein subunit beta-4 [K04538]
- GNB5 (117023601): guanine nucleotide-binding protein subunit beta-5 [K04539]
- GNG3 (117030010): guanine nucleotide-binding protein G(I)/G(S)/G(O) subunit gamma-3 [K04540]
- GNG4 (117018688): guanine nucleotide-binding protein G(I)/G(S)/G(O) subunit gamma-4 [K04541]
- 117013994: guanine nucleotide-binding protein G(I)/G(S)/G(O) subunit gamma-5-like [K04542]
- GNG5 (117026503): guanine nucleotide-binding protein G(I)/G(S)/G(O) subunit gamma-5 [K04542]
- GNG7 (117037607): guanine nucleotide-binding protein G(I)/G(S)/G(O) subunit gamma-7 [K04543]
- GNG8 (117035136): guanine nucleotide-binding protein G(I)/G(S)/G(O) subunit gamma-8 [K04544]
- GNG10 (117032086): guanine nucleotide-binding protein G(I)/G(S)/G(O) subunit gamma-10 [K04545]
- GNG11 (117012111): guanine nucleotide-binding protein G(I)/G(S)/G(O) subunit gamma-11 [K04546]
- GNG13 (117019395): guanine nucleotide-binding protein G(I)/G(S)/G(O) subunit gamma-13 [K04547]
- GNGT1 (117012455): guanine nucleotide-binding protein G(T) subunit gamma-T1 [K04548]
- GNGT2 (117013107): guanine nucleotide-binding protein G(I)/G(S)/G(O) subunit gamma-T2 [K04549]
- CALCR (117012130): calcitonin receptor [K04576]
- CRHR1 (117013784): corticotropin-releasing factor receptor 1 isoform X1 [K04578]
- CRHR2 (117012053): corticotropin-releasing factor receptor 2 isoform X1 [K04579]
- GIPR (117034399): gastric inhibitory polypeptide receptor [K04580]
- GLP1R (117015682): glucagon-like peptide 1 receptor [K04581]
- GCGR (117013238): LOW QUALITY PROTEIN: glucagon receptor [K04583]
- GHRHR (117012388): growth hormone-releasing hormone receptor [K04584]
- PTH1R (117036643): parathyroid hormone/parathyroid hormone-related peptide receptor [K04585]
- VIPR1 (117036848): vasoactive intestinal polypeptide receptor 1 isoform X1 [K04589]
- VIPR2 (117017948): vasoactive intestinal polypeptide receptor 2 isoform X1 [K04590]
- GNAI1 (117012484): guanine nucleotide-binding protein G(i) subunit alpha-1 [K04630]
- GNAI3 (117014645): guanine nucleotide-binding protein G(i) subunit alpha [K04630]
- GNAI2 (117036905): guanine nucleotide-binding protein G(i) subunit alpha-2 [K04630]
- GNAS (117015705): guanine nucleotide-binding protein G(s) subunit alpha isoforms XLas isoform X1 [K04632]
- 117015708: neuroendocrine secretory protein 55 [K04632]
- GNAQ (117031869): guanine nucleotide-binding protein G(q) subunit alpha [K04634]
- GNA11 (117037515): guanine nucleotide-binding protein subunit alpha-11 [K04635]
- GNA14 (117032357): guanine nucleotide-binding protein subunit alpha-14 [K04636]
- GNA15 (117037513): guanine nucleotide-binding protein subunit alpha-15 [K04637]
- GNA13 (117013275): guanine nucleotide-binding protein subunit alpha-13 [K04639]
- AMH (117037869): muellerian-inhibiting factor [K04665]
- AMHR2 (117028101): anti-Muellerian hormone type-2 receptor [K04672; EC 2.7.11.30]
- BMPR1A (117036084): bone morphogenetic protein receptor type-1A [K04673; EC 2.7.11.30]
- ACVR1 (117026159): activin receptor type-1 [K04675; EC 2.7.11.30]
- SMAD1 (117038270): mothers against decapentaplegic homolog 1 [K04676]
- STAT3 (117013100): signal transducer and activator of transcription 3 isoform X1 [K04692]
- MCHR2 (117020560): melanin-concentrating hormone receptor 2 [K05054]
- LEPR (117027620): leptin receptor isoform X1 [K05062]
- EPOR (117037466): erythropoietin receptor [K05079]
- GHR (117024708): LOW QUALITY PROTEIN: growth hormone receptor [K05080]
- PRLR (117024874): prolactin receptor [K05081]
- MPL (117027226): thrombopoietin receptor isoform X1 [K05082]
- IGF1R (117018797): insulin-like growth factor 1 receptor [K05087; EC 2.7.10.1]
- CCK (117036997): cholecystokinin [K05226]
- POMC (117033055): pro-opiomelanocortin [K05228]
- PMCH (117029387): pro-MCH [K05229]
- SST (117037445): somatostatin [K05237]
- AVP (117016024): vasopressin-neurophysin 2-copeptin [K05242]
- OXT (117016056): oxytocin-neurophysin 1 [K05243]
- HCRT (117013693): orexin isoform X1 [K05246]
- FSHB (117030205): follitropin subunit beta [K05250]
- TSHB (117014998): thyrotropin subunit beta [K05251]
- 117015790: LOW QUALITY PROTEIN: progonadoliberin-2 [K05252]
- GNRH1 (117038360): progonadoliberin-1 [K05252]
- TRH (117036589): thyrotropin releasing hormone isoform X1 [K05253]
- GHRL (117036932): appetite-regulating hormone [K05254]
- CRH (117033982): corticoliberin [K05256]
- UCN3 (117019086): urocortin-3 [K05257]
- UCN2 (117036726): urocortin-2 [K05257]
- GIP (117013903): gastric inhibitory polypeptide [K05258]
- GCG (117025801): glucagon isoform X1 [K05259]
- GHRH (117016219): somatoliberin isoform X1 [K05260]
- PTH (117029779): parathyroid hormone isoform X1 [K05261]
- VIP (117020216): VIP peptides [K05264]
- 117020710: VIP peptides-like [K05264]
- 117020711: VIP peptides-like [K05264]
- 117020712: VIP peptides-like [K05264]
- MLN (117020720): promotilin isoform X1 [K05265]
- MLNR (117021584): motilin receptor [K05266]
- PRLH (117026343): prolactin-releasing peptide [K05269]
- LEP (117018177): leptin isoform X1 [K05424]
- EPO (117024646): erythropoietin [K05437]
- GH1 (117013902): somatotropin [K05438]
- PRL (117027368): prolactin isoform X1 [K05439]
- IGF1 (117028523): insulin-like growth factor I isoform X1 [K05459]
- THRA (117013193): thyroid hormone receptor alpha [K05547]
- SRC (117015911): proto-oncogene tyrosine-protein kinase Src isoform X1 [K05704; EC 2.7.10.2]
- DRD5 (117022660): D(1B) dopamine receptor [K05840]
- PLCB1 (117015870): 1-phosphatidylinositol 4,5-bisphosphate phosphodiesterase beta-1 isoform X1 [K05858; EC 3.1.4.11]
- PLCB4 (117015942): 1-phosphatidylinositol 4,5-bisphosphate phosphodiesterase beta-4 isoform X1 [K05858; EC 3.1.4.11]
- PLCB2 (117024110): 1-phosphatidylinositol 4,5-bisphosphate phosphodiesterase beta-2 [K05858; EC 3.1.4.11]
- PLCB3 (117030619): 1-phosphatidylinositol 4,5-bisphosphate phosphodiesterase beta-3 [K05858; EC 3.1.4.11]
- ITGAV (117025896): integrin alpha-V isoform X1 [K06487]
- ITGB3 (117013435): integrin beta-3 [K06493]
- THPO (117013523): thrombopoietin isoform X1 [K06854]
- IRS2 (117021767): insulin receptor substrate 2 isoform X1 [K07187]
- ADIPOQ (117011848): adiponectin isoform X1 [K07296]
- ADIPOR1 (117018470): adiponectin receptor protein 1 isoform X1 [K07297]
- ADIPOR2 (117028163): adiponectin receptor protein 2 [K07297]
- STK11 (117038062): serine/threonine-protein kinase STK11 isoform X1 [K07298; EC 2.7.11.1]
- PRKG1 (117035919): cGMP-dependent protein kinase 1 isoform X1 [K07376; EC 2.7.11.12]
- GNB3 (117028938): guanine nucleotide-binding protein G(I)/G(S)/G(T) subunit beta-3 [K07825]
- GNG2 (117023859): guanine nucleotide-binding protein G(I)/G(S)/G(O) subunit gamma-2 isoform X1 [K07826]
- RAPGEF3 (117028527): rap guanine nucleotide exchange factor 3 isoform X1 [K08014]
- ADCY1 (117012305): adenylate cyclase type 1 isoform X1 [K08041; EC 4.6.1.1]
- ADCY2 (117025090): adenylate cyclase type 2 [K08042; EC 4.6.1.1]
- ADCY3 (117032856): adenylate cyclase type 3 isoform X1 [K08043; EC 4.6.1.1]
- ADCY4 (117024169): adenylate cyclase type 4 isoform X1 [K08044; EC 4.6.1.1]
- ADCY5 (117031053): adenylate cyclase type 5 isoform X1 [K08045; EC 4.6.1.1]
- ADCY6 (117028303): adenylate cyclase type 6 [K08046; EC 4.6.1.1]
- ADCY7 (117034378): adenylate cyclase type 7 isoform X1 [K08047; EC 4.6.1.1]
- ADCY8 (117033942): adenylate cyclase type 8 isoform X1 [K08048; EC 4.6.1.1]
- ADCY9 (117019474): adenylate cyclase type 9 [K08049; EC 4.6.1.1]
- SLC16A10 (117020417): MFS transporter, MCT family, solute carrier family 16 (monocarboxylic acid transporters), member 10 [K08187]
- SLC16A2 (117028484): MFS transporter, MCT family, solute carrier family 16 (monocarboxylic acid transporters), member 2 [K08231]
- THRB (117036838): thyroid hormone receptor beta isoform X1 [K08362]
- RAMP2 (117012695): receptor activity modifying protein 2 [K08448]
- CGA (117020427): glycoprotein hormones alpha chain [K08522]
- ESR1 (117020528): estrogen receptor [K08550]
- ESR2 (117022805): estrogen receptor beta [K08551]
- APPL1 (117036667): DCC-interacting protein 13-alpha isoform X1 [K08733]
- SLCO1C1 (117029445): solute carrier organic anion transporter family, member 1C [K08747]
- AGT (117018614): angiotensinogen [K09821]
- 117014072: signal transducer and activator of transcription 5A [K11223]
- STAT5B (117014073): signal transducer and activator of transcription 5B [K11224]
- GUCY2C (117027966): LOW QUALITY PROTEIN: heat-stable enterotoxin receptor [K12320; EC 4.6.1.2]
- NPR1 (117015413): atrial natriuretic peptide receptor 1 isoform X1 [K12323; EC 4.6.1.2]
- NPR2 (117032145): atrial natriuretic peptide receptor 2 isoform X1 [K12324; EC 4.6.1.2]
- NPR3 (117024865): atrial natriuretic peptide clearance receptor [K12325]
- 117029675: calcitonin gene-related peptide 2-like [K12332]
- CALCB (117030588): calcitonin gene-related peptide 2 [K12332]
- 117030928: calcitonin gene-related peptide 2-like [K12332]
- 117031137: calcitonin gene-related peptide 1-like [K12332]
- NPPA (117027714): natriuretic peptides A [K12334]
- NPPB (117026754): natriuretic peptides B [K12335]
- NPPC (117026087): C-type natriuretic peptide [K12336]
- NOS1 (117017522): nitric oxide synthase, brain isoform X1 [K13240; EC 1.14.13.39]
- BMPR1B (117022555): bone morphogenetic protein receptor type-1B isoform X1 [K13578; EC 2.7.11.30]
- GAST (117013938): gastrin [K13768]
- IGF2 (117030019): insulin-like growth factor II isoform X1 [K13769]
- SLC40A1 (117025792): solute carrier family 40 (iron-regulated transporter), member 1 [K14685]
- HEPH (117027763): hephaestin isoform X1 [K14735; EC 1.16.3.1]
- HEPHL1 (117030564): hephaestin-like protein 1 [K14735; EC 1.16.3.1]
- PDYN (117015702): proenkephalin-B [K15840]
- IRS1 (117025871): insulin receptor substrate 1 [K16172]
- SMAD5 (117016717): mothers against decapentaplegic homolog 5 [K16790]
- SMAD9 (117021536): mothers against decapentaplegic homolog 9 isoform X1 [K16791]
- 117024512: insulin receptor substrate 1-like [K17445]
- IRS4 (117026277): insulin receptor substrate 4 [K17446]
- DIO2 (117023789): type II iodothyronine deiodinase isoform X1 [K17904; EC 1.21.99.4]
- PENK (117033581): proenkephalin-A [K18832]
- PRKG2 (117021894): cGMP-dependent protein kinase 2 isoform X1 [K19477; EC 2.7.11.12]
- PTHLH (117028691): parathyroid hormone-related protein [K22608]
- HAMP (117034985): hepcidin [K23106]
- UCN (117032727): urocortin [K23142]
- GUCA2A (117027513): guanylate cyclase activator 2 [K25556]
- GUCA2B (117027569): guanylate cyclase activator 2 [K25556]
- PNOC (117038043): prepronociceptin isoform X1 [K25696]
